A KEGG organism pathway
Organism: Leuconostoc citreum (Prokaryotes > Bacteria > Bacilli > Leuconostoc)
Derived from the reference map by orthology, which does not show that the pathway is active here.

Reaction sequence 1:
Step 1: UMP <=> UDP. ATP + UMP <=> ADP + UDP (R00158, EC 2.7.4.22). Catalysed by uridylate kinase: pyrH (LCK_00988).
Step 2: UDP <=> UTP. ATP + UDP <=> ADP + UTP (R00156, EC 2.7.4.6). Catalysed by nucleoside-diphosphate kinase: ndk (LCK_01300).
Step 3: UTP => CTP. ATP + UTP + Ammonia <=> ADP + Orthophosphate + CTP (R00571, EC 6.3.4.2). Catalysed by CTP synthase: pyrG (LCK_01337). Alternatively: ATP + UTP + L-Glutamine + H2O <=> ADP + Orthophosphate + CTP + L-Glutamate (R00573, EC 6.3.4.2). Catalysed by CTP synthase: pyrG.
Step 4: CTP <=> CDP. ATP + CDP <=> ADP + CTP (R00570, EC 2.7.4.6). Catalysed by nucleoside-diphosphate kinase: ndk.

Reaction sequence 2:
Step 1: L-Glutamine => Carbamoyl phosphate. 2 ATP + L-Glutamine + HCO3- + H2O <=> 2 ADP + Orthophosphate + L-Glutamate + Carbamoyl phosphate (R00575, EC 6.3.5.5). Catalysed by carbamoyl-phosphate synthase large subunit: LCK_00999, pyrAB (LCK_01113); carbamoyl-phosphate synthase small subunit: pyrAA1 (LCK_01000), pyrAA2 (LCK_01114).
Step 2: Carbamoyl phosphate => N-Carbamoyl-L-aspartate. Carbamoyl phosphate + L-Aspartate <=> Orthophosphate + N-Carbamoyl-L-aspartate (R01397, EC 2.1.3.2). Catalysed by aspartate carbamoyltransferase catalytic subunit: pyrB (LCK_01002).
Step 3: N-Carbamoyl-L-aspartate <=> (S)-Dihydroorotate. (S)-Dihydroorotate + H2O <=> N-Carbamoyl-L-aspartate (R01993, EC 3.5.2.3). Catalysed by dihydroorotase: pyrC (LCK_01001).
Step 4: (S)-Dihydroorotate <=> Orotate. (S)-Dihydroorotate + NAD+ <=> Orotate + H+ + NADH (R01869, EC 1.3.1.14). Catalysed by dihydroorotate dehydrogenase (NAD+) catalytic subunit: pyrDB (LCK_00998).
Step 5: Orotate + 5-Phospho-alpha-D-ribose 1-diphosphate <=> Orotidine 5'-phosphate. Orotidine 5'-phosphate + Diphosphate <=> Orotate + 5-Phospho-alpha-D-ribose 1-diphosphate (R01870, EC 2.4.2.10). Catalysed by orotate phosphoribosyltransferase: pyrE (LCK_00996).
Step 6: Orotidine 5'-phosphate => UMP. Orotidine 5'-phosphate <=> UMP + CO2 (R00965, EC 4.1.1.23). Catalysed by orotidine-5'-phosphate decarboxylase: pyrF (LCK_00997).

Further reactions:
  dUDP <=> dUTP. ATP + dUDP <=> ADP + dUTP (R02331, EC 2.7.4.6). Catalysed by nucleoside-diphosphate kinase: ndk.
  dTDP <=> dTTP. ATP + dTDP <=> ADP + dTTP (R02093, EC 2.7.4.6). Catalysed by nucleoside-diphosphate kinase: ndk.
  UMP => Uridine. UMP + H2O <=> Uridine + Orthophosphate (R00963, EC 3.1.3.5). Catalysed by 5'-nucleotidase: LCK_01221.
  Uridine => UMP. ATP + Uridine <=> ADP + UMP (R00964, EC 2.7.1.48). Catalysed by uridine kinase: udk (LCK_00460).
  Uridine => UMP. UTP + Uridine <=> UDP + UMP (R00967). Catalysed by uridine kinase: udk.
  Uridine => UMP. GTP + Uridine <=> GDP + UMP (R00968, EC 2.7.1.48). Catalysed by uridine kinase: udk.
  Uridine => UMP. ITP + Uridine <=> IDP + UMP (R00970). Catalysed by uridine kinase: udk.
  Uridine => UMP. dGTP + Uridine <=> dGDP + UMP (R01880). Catalysed by uridine kinase: udk.
  Uridine => UMP. dTTP + Uridine <=> dTDP + UMP (R02097). Catalysed by uridine kinase: udk.
  Uridine => UMP. dCTP + Uridine <=> dCDP + UMP (R02327). Catalysed by uridine kinase: udk.
  Uridine => UMP. dUTP + Uridine <=> dUDP + UMP (R02332). Catalysed by uridine kinase: udk.
  dUMP => Deoxyuridine. dUMP + H2O <=> Deoxyuridine + Orthophosphate (R02102, EC 3.1.3.5). Catalysed by 5'-nucleotidase: LCK_01221.
  dTMP => Thymidine. dTMP + H2O <=> Thymidine + Orthophosphate (R01569, EC 3.1.3.5). Catalysed by 5'-nucleotidase: LCK_01221.
  Cytidine => CMP. ATP + Cytidine <=> ADP + CMP (R00513, EC 2.7.1.48). Catalysed by uridine kinase: udk.
  CMP => Cytidine. CMP + H2O <=> Cytidine + Orthophosphate (R00511, EC 3.1.3.5). Catalysed by 5'-nucleotidase: LCK_01221.
  Cytidine => CMP. UTP + Cytidine <=> UDP + CMP (R00516). Catalysed by uridine kinase: udk.
  CMP <=> CDP. ATP + CMP <=> ADP + CDP (R00512, EC 2.7.4.25). Catalysed by CMP/dCMP kinase: cmk (LCK_00683).
  dCDP <=> dCTP. ATP + dCDP <=> ADP + dCTP (R02326, EC 2.7.4.6). Catalysed by nucleoside-diphosphate kinase: ndk.
  dCMP => Deoxycytidine. dCMP + H2O <=> Deoxycytidine + Orthophosphate (R01664, EC 3.1.3.5). Catalysed by 5'-nucleotidase: LCK_01221.
  dCMP <=> dCDP. ATP + dCMP <=> ADP + dCDP (R01665, EC 2.7.4.25). Catalysed by CMP/dCMP kinase: cmk.
  2'-Deoxy-5-hydroxymethylcytidine-5'-diphosphate => 2'-Deoxy-5-hydroxymethylcytidine-5'-triphosphate. 2'-Deoxy-5-hydroxymethylcytidine-5'-diphosphate + ATP <=> 2'-Deoxy-5-hydroxymethylcytidine-5'-triphosphate + ADP (R00139, EC 2.7.4.6). Catalysed by nucleoside-diphosphate kinase: ndk.
  Cytidine => CMP. GTP + Cytidine <=> GDP + CMP (R00517, EC 2.7.1.48). Catalysed by uridine kinase: udk.
  Cytidine => CMP. dATP + Cytidine <=> dADP + CMP (R01548). Catalysed by uridine kinase: udk.
  Cytidine => CMP. dGTP + Cytidine <=> dGDP + CMP (R02091). Catalysed by uridine kinase: udk.
  Cytidine => CMP. dCTP + Cytidine <=> dCDP + CMP (R02371). Catalysed by uridine kinase: udk.
  Cytidine => CMP. dUTP + Cytidine <=> dUDP + CMP (R02372). Catalysed by uridine kinase: udk.

This pathway is Pyrimidine metabolism - Leuconostoc citreum.
KEGG pathway lci00240
Class: Metabolism > Nucleotide metabolism

Modules complete in this genome:
  Pyrimidine ribonucleotide biosynthesis, UMP => UDP/UTP,CDP/CTP (M00052)
  Deoxyribonucleotide biosynthesis, ADP/GDP/CDP/UDP => dATP/dGTP/dCTP/dUTP (M00053)
  Pyrimidine deoxyribonucleotide biosynthesis, UDP => dTTP (M00938)
